A KEGG organism pathway
Organism: Niveibacterium microcysteis (Prokaryotes > Bacteria > Betaproteobacteria > Niveibacterium)
Derived from the reference map by orthology, which does not show that the pathway is active here.

Reaction sequence 1:
1) beta-D-Glucose 6-phosphate => D-Glucono-1,5-lactone 6-phosphate. beta-D-Glucose 6-phosphate + NADP+ <=> D-Glucono-1,5-lactone 6-phosphate + NADPH + H+ (R02736, EC 1.1.1.363, 1.1.1.49). Catalysed by glucose-6-phosphate 1-dehydrogenase: zwf (JY500_09375). Alternatively: beta-D-Glucose 6-phosphate + NAD+ <=> D-Glucono-1,5-lactone 6-phosphate + NADH + H+ (R10907, EC 1.1.1.363). Catalysed by glucose-6-phosphate 1-dehydrogenase: zwf.
2) D-Glucono-1,5-lactone 6-phosphate => 6-Phospho-D-gluconate. D-Glucono-1,5-lactone 6-phosphate + H2O <=> 6-Phospho-D-gluconate (R02035, EC 3.1.1.31). Catalysed by 6-phosphogluconolactonase: pgl (JY500_09370).
3) 6-Phospho-D-gluconate => D-Ribulose 5-phosphate. 6-Phospho-D-gluconate + NADP+ <=> D-Ribulose 5-phosphate + CO2 + NADPH + H+ (R01528, EC 1.1.1.44). Catalysed by 6-phosphogluconate dehydrogenase: gndA (JY500_03515). Alternatively: 6-Phospho-D-gluconate + NAD+ <=> D-Ribulose 5-phosphate + CO2 + NADH + H+ (R10221, EC 1.1.1.343). Catalysed by 6-phosphogluconate dehydrogenase: gndA.
4) D-Ribulose 5-phosphate <=> D-Xylulose 5-phosphate (R01529, EC 5.1.3.1). Catalysed by ribulose-phosphate 3-epimerase: rpe (JY500_16645).
5) From the product of step 3: D-Ribulose 5-phosphate <=> D-Ribose 5-phosphate. D-Ribose 5-phosphate <=> D-Ribulose 5-phosphate (R01056, EC 5.3.1.6). Catalysed by ribose 5-phosphate isomerase A: rpiA (JY500_04045).
6) D-Ribose 5-phosphate + D-Xylulose 5-phosphate <=> Sedoheptulose 7-phosphate + D-Glyceraldehyde 3-phosphate. Sedoheptulose 7-phosphate + D-Glyceraldehyde 3-phosphate <=> D-Ribose 5-phosphate + D-Xylulose 5-phosphate (R01641, EC 2.2.1.1). Catalysed by transketolase: tkt (JY500_03950), tkt (JY500_09680), JY500_12290, JY500_12295.
7) Sedoheptulose 7-phosphate + D-Glyceraldehyde 3-phosphate <=> D-Erythrose 4-phosphate + D-Fructose 6-phosphate (R08575, EC 2.2.1.2). Catalysed by transaldolase: tal (JY500_09685).
8) D-Erythrose 4-phosphate + D-Xylulose 5-phosphate <=> D-Fructose 6-phosphate + D-Glyceraldehyde 3-phosphate. D-Fructose 6-phosphate + D-Glyceraldehyde 3-phosphate <=> D-Erythrose 4-phosphate + D-Xylulose 5-phosphate (R01067, EC 2.2.1.1). Catalysed by transketolase: tkt, JY500_12290, JY500_12295.
9) D-Fructose 6-phosphate <=> alpha-D-Glucose 6-phosphate. alpha-D-Glucose 6-phosphate <=> D-Fructose 6-phosphate (R13199, EC 5.3.1.9). Catalysed by glucose-6-phosphate isomerase: pgi (JY500_09360).
10) alpha-D-Glucose 6-phosphate <=> beta-D-Glucose 6-phosphate (R02739, EC 5.3.1.9). Catalysed by glucose-6-phosphate isomerase: pgi.

Reaction sequence 2:
1) beta-D-Glucose 6-phosphate => D-Glucono-1,5-lactone 6-phosphate. Reaction R02736 (zwf), as in step 1 of reaction sequence 1.
2) D-Glucono-1,5-lactone 6-phosphate => 6-Phospho-D-gluconate. Reaction R02035 (pgl), as in step 2 of reaction sequence 1.
3) 6-Phospho-D-gluconate => 2-Dehydro-3-deoxy-6-phospho-D-gluconate. 6-Phospho-D-gluconate <=> 2-Dehydro-3-deoxy-6-phospho-D-gluconate + H2O (R02036, EC 4.2.1.12). Catalysed by phosphogluconate dehydratase: JY500_09380.
4) 2-Dehydro-3-deoxy-6-phospho-D-gluconate <=> D-Glyceraldehyde 3-phosphate + Pyruvate (R05605, EC 4.1.2.14). Catalysed by 2-dehydro-3-deoxyphosphogluconate aldolase / (4S)-4-hydroxy-2-oxoglutarate aldolase: eda (JY500_09385).

Reaction sequence 3 (genes listed for only part of it):
1) D-Ribulose 5-phosphate + Formaldehyde <=> D-arabino-Hex-3-ulose 6-phosphate. Reaction R05338. No gene is listed for this step.
2) D-arabino-Hex-3-ulose 6-phosphate <=> D-Fructose 6-phosphate. Reaction R05339. No gene is listed for this step.
3) D-Fructose 6-phosphate => D-Fructose 1,6-bisphosphate. ATP + D-Fructose 6-phosphate <=> ADP + D-Fructose 1,6-bisphosphate (R00756, EC 2.7.1.11). Catalysed by 6-phosphofructokinase 1: pfkA (JY500_07490).
4) D-Fructose 1,6-bisphosphate <=> D-Glyceraldehyde 3-phosphate. D-Fructose 1,6-bisphosphate <=> Glycerone phosphate + D-Glyceraldehyde 3-phosphate (R01068, EC 4.1.2.13). Catalysed by fructose-bisphosphate aldolase, class II: JY500_03925, fbaA (JY500_03930).

Further reactions:
- D-Ribose 5-phosphate <=> 5-Phospho-alpha-D-ribose 1-diphosphate. ATP + D-Ribose 5-phosphate <=> AMP + 5-Phospho-alpha-D-ribose 1-diphosphate (R01049, EC 2.7.6.1). Catalysed by ribose-phosphate pyrophosphokinase: JY500_03025.
- D-Fructose 1,6-bisphosphate => D-Fructose 6-phosphate. D-Fructose 1,6-bisphosphate + H2O <=> D-Fructose 6-phosphate + Orthophosphate (R00762, EC 3.1.3.11). Catalysed by fructose-1,6-bisphosphatase II: glpX (JY500_15010); fructose-1,6-bisphosphatase I: JY500_05915, JY500_10475.
- alpha-D-Glucose 6-phosphate <=> beta-D-Fructose 6-phosphate (R02740, EC 5.3.1.9). Catalysed by glucose-6-phosphate isomerase: pgi.
- D-Glycerate => 2-Phospho-D-glycerate. D-Glycerate + ATP <=> 2-Phospho-D-glycerate + ADP (R08572, EC 2.7.1.165). Catalysed by glycerate 2-kinase: JY500_15840.
- D-Ribose <=> D-Ribose 5-phosphate. ATP + D-Ribose <=> ADP + D-Ribose 5-phosphate (R01051, EC 2.7.1.15). Catalysed by ribokinase: rbsK (JY500_14445).
- alpha-D-Ribose 1-phosphate <=> D-Ribose 5-phosphate (R01057, EC 5.4.2.2). Catalysed by phosphoglucomutase: pgm (JY500_14255); phosphomannomutase / phosphoglucomutase: JY500_14550.
- Deoxyribose <=> 2-Deoxy-D-ribose 5-phosphate. 2-Deoxy-D-ribose 5-phosphate + ADP <=> Deoxyribose + ATP (R02750, EC 2.7.1.15). Catalysed by ribokinase: rbsK.

The pathway described above: Pentose phosphate pathway - Niveibacterium microcysteis
KEGG pathway niv00030
Class: Metabolism > Carbohydrate metabolism

The pentose phosphate pathway is a process of glucose turnover that produces NADPH as reducing equivalents and pentoses as essential parts of nucleotides. There are two different phases in the pathway. One is irreversible oxidative phase in which glucose-6P is converted to ribulose-5P by oxidative decarboxylation, and NADPH is generated. The other is reversible non-oxidative phase in which phosphorylated sugars are interconverted to generate xylulose-5P, ribulose-5P, and ribose-5P. Phosphoribosyl pyrophosphate (PRPP) formed from ribose-5P is an activated compound used in the biosynthesis of histidine and purine/pyrimidine nucleotides. This pathway map also shows the Entner-Doudoroff pathway where 6-P-gluconate is dehydrated and then cleaved into pyruvate and glyceraldehyde-3P.

Modules complete in this genome:
- Pentose phosphate pathway (Pentose phosphate cycle) (M00004)
- PRPP biosynthesis, ribose-5P => PRPP (M00005)
- Pentose phosphate pathway, oxidative phase, glucose-6P => ribulose-5P (M00006)
- Pentose phosphate pathway, non-oxidative phase, fructose-6P => ribose-5P (M00007)
- Entner-Doudoroff pathway, glucose-6P => glyceraldehyde-3P + pyruvate (M00008)
